MapMan bin: Cell cycle organisation > DNA replication > endoreduplication > somatic DNA topoisomerase VI complex > subunit TOP6A
Species: Quercus lobata
Database: MapMan bin assignment (PLAZA 5.0)
Identifier: 13.2.6.1.1
Parent bin: Cell cycle organisation > DNA replication > endoreduplication > somatic DNA topoisomerase VI complex

Genes assigned to this bin (1):
- RHL2 (Spo11/DNA topoisomerase VI, subunit A protein)
